Reactions with no subsystem in Saccharomyces cerevisiae S288C (part 32 of 33)
Subsystem of ecMitoYeast (mitoYeast-GEM), a genome-scale metabolic model of Saccharomyces cerevisiae S288C. It holds 4698 reactions and 1182 genes.

reaction | equation | compartment | EC | gene rule | PMID
TAG (1-18:0, 2-18:1, 3-16:1) transport, ER membrane-lipid particle (reversible) | triglyceride (1-18:0, 2-18:1, 3-16:1) [lipid particle] → triglyceride (1-18:0, 2-18:1, 3-16:1) [endoplasmic reticulum membrane] | several | - | - | -
TAG (1-18:0, 2-18:1, 3-18:0) transport, ER membrane-lipid particle | triglyceride (1-18:0, 2-18:1, 3-18:0) [endoplasmic reticulum membrane] → triglyceride (1-18:0, 2-18:1, 3-18:0) [lipid particle] | several | - | - | -
TAG (1-18:0, 2-18:1, 3-18:0) transport, ER membrane-lipid particle (reversible) | triglyceride (1-18:0, 2-18:1, 3-18:0) [lipid particle] → triglyceride (1-18:0, 2-18:1, 3-18:0) [endoplasmic reticulum membrane] | several | - | - | -
TAG (1-18:0, 2-18:1, 3-18:1) transport, ER membrane-lipid particle | triglyceride (1-18:0, 2-18:1, 3-18:1) [endoplasmic reticulum membrane] → triglyceride (1-18:0, 2-18:1, 3-18:1) [lipid particle] | several | - | - | -
TAG (1-18:0, 2-18:1, 3-18:1) transport, ER membrane-lipid particle (reversible) | triglyceride (1-18:0, 2-18:1, 3-18:1) [lipid particle] → triglyceride (1-18:0, 2-18:1, 3-18:1) [endoplasmic reticulum membrane] | several | - | - | -
TAG (1-18:1, 2-18:1, 3-16:0) transport, ER membrane-lipid particle | triglyceride (1-18:1, 2-18:1, 3-16:0) [endoplasmic reticulum membrane] → triglyceride (1-18:1, 2-18:1, 3-16:0) [lipid particle] | several | - | - | -
TAG (1-18:1, 2-18:1, 3-16:0) transport, ER membrane-lipid particle (reversible) | triglyceride (1-18:1, 2-18:1, 3-16:0) [lipid particle] → triglyceride (1-18:1, 2-18:1, 3-16:0) [endoplasmic reticulum membrane] | several | - | - | -
TAG (1-18:1, 2-18:1, 3-16:1) transport, ER membrane-lipid particle | triglyceride (1-18:1, 2-18:1, 3-16:1) [endoplasmic reticulum membrane] → triglyceride (1-18:1, 2-18:1, 3-16:1) [lipid particle] | several | - | - | -
TAG (1-18:1, 2-18:1, 3-16:1) transport, ER membrane-lipid particle (reversible) | triglyceride (1-18:1, 2-18:1, 3-16:1) [lipid particle] → triglyceride (1-18:1, 2-18:1, 3-16:1) [endoplasmic reticulum membrane] | several | - | - | -
TAG (1-18:1, 2-18:1, 3-18:0) transport, ER membrane-lipid particle | triglyceride (1-18:1, 2-18:1, 3-18:0) [endoplasmic reticulum membrane] → triglyceride (1-18:1, 2-18:1, 3-18:0) [lipid particle] | several | - | - | -
TAG (1-18:1, 2-18:1, 3-18:0) transport, ER membrane-lipid particle (reversible) | triglyceride (1-18:1, 2-18:1, 3-18:0) [lipid particle] → triglyceride (1-18:1, 2-18:1, 3-18:0) [endoplasmic reticulum membrane] | several | - | - | -
TAG (1-18:1, 2-18:1, 3-18:1) transport, ER membrane-lipid particle | triglyceride (1-18:1, 2-18:1, 3-18:1) [endoplasmic reticulum membrane] → triglyceride (1-18:1, 2-18:1, 3-18:1) [lipid particle] | several | - | - | -
TAG (1-18:1, 2-18:1, 3-18:1) transport, ER membrane-lipid particle (reversible) | triglyceride (1-18:1, 2-18:1, 3-18:1) [lipid particle] → triglyceride (1-18:1, 2-18:1, 3-18:1) [endoplasmic reticulum membrane] | several | - | - | -
ergosteryl palmitoleate transport, ER membrane-lipid particle | ergosteryl palmitoleate [endoplasmic reticulum membrane] → ergosteryl palmitoleate [lipid particle] | several | - | - | -
ergosteryl palmitoleate transport, ER membrane-lipid particle (reversible) | ergosteryl palmitoleate [lipid particle] → ergosteryl palmitoleate [endoplasmic reticulum membrane] | several | - | - | -
ergosteryl oleate transport, ER membrane-lipid particle | ergosteryl oleate [endoplasmic reticulum membrane] → ergosteryl oleate [lipid particle] | several | - | - | -
ergosteryl oleate transport, ER membrane-lipid particle (reversible) | ergosteryl oleate [lipid particle] → ergosteryl oleate [endoplasmic reticulum membrane] | several | - | - | -
episteryl palmitoleate transport, ER membrane-lipid particle | episteryl palmitoleate [endoplasmic reticulum membrane] → episteryl palmitoleate [lipid particle] | several | - | - | -
episteryl palmitoleate transport, ER membrane-lipid particle (reversible) | episteryl palmitoleate [lipid particle] → episteryl palmitoleate [endoplasmic reticulum membrane] | several | - | - | -
episteryl oleate transport, ER membrane-lipid particle | episteryl oleate [endoplasmic reticulum membrane] → episteryl oleate [lipid particle] | several | - | - | -
episteryl oleate transport, ER membrane-lipid particle (reversible) | episteryl oleate [lipid particle] → episteryl oleate [endoplasmic reticulum membrane] | several | - | - | -
fecosteryl palmitoleate transport, ER membrane-lipid particle | fecosteryl palmitoleate [endoplasmic reticulum membrane] → fecosteryl palmitoleate [lipid particle] | several | - | - | -
fecosteryl palmitoleate transport, ER membrane-lipid particle (reversible) | fecosteryl palmitoleate [lipid particle] → fecosteryl palmitoleate [endoplasmic reticulum membrane] | several | - | - | -
fecosteryl oleate transport, ER membrane-lipid particle | fecosteryl oleate [endoplasmic reticulum membrane] → fecosteryl oleate [lipid particle] | several | - | - | -
fecosteryl oleate transport, ER membrane-lipid particle (reversible) | fecosteryl oleate [lipid particle] → fecosteryl oleate [endoplasmic reticulum membrane] | several | - | - | -
lanosteryl palmitoleate transport, ER membrane-lipid particle | lanosteryl palmitoleate [endoplasmic reticulum membrane] → lanosteryl palmitoleate [lipid particle] | several | - | - | -
lanosteryl palmitoleate transport, ER membrane-lipid particle (reversible) | lanosteryl palmitoleate [lipid particle] → lanosteryl palmitoleate [endoplasmic reticulum membrane] | several | - | - | -
lanosteryl oleate transport, ER membrane-lipid particle | lanosteryl oleate [endoplasmic reticulum membrane] → lanosteryl oleate [lipid particle] | several | - | - | -
lanosteryl oleate transport, ER membrane-lipid particle (reversible) | lanosteryl oleate [lipid particle] → lanosteryl oleate [endoplasmic reticulum membrane] | several | - | - | -
zymosteryl palmitoleate transport, ER membrane-lipid particle | zymosteryl palmitoleate [endoplasmic reticulum membrane] → zymosteryl palmitoleate [lipid particle] | several | - | - | -
zymosteryl palmitoleate transport, ER membrane-lipid particle (reversible) | zymosteryl palmitoleate [lipid particle] → zymosteryl palmitoleate [endoplasmic reticulum membrane] | several | - | - | -
zymosteryl palmitoleate transport, ER membrane-cell envelope | zymosteryl palmitoleate [endoplasmic reticulum membrane] → zymosteryl palmitoleate [cell envelope] | several | - | - | -
zymosteryl palmitoleate transport, ER membrane-cell envelope (reversible) | zymosteryl palmitoleate [cell envelope] → zymosteryl palmitoleate [endoplasmic reticulum membrane] | several | - | - | -
zymosteryl oleate transport, ER membrane-lipid particle | zymosteryl oleate [endoplasmic reticulum membrane] → zymosteryl oleate [lipid particle] | several | - | - | -
zymosteryl oleate transport, ER membrane-lipid particle (reversible) | zymosteryl oleate [lipid particle] → zymosteryl oleate [endoplasmic reticulum membrane] | several | - | - | -
zymosteryl oleate transport, ER membrane-cell envelope | zymosteryl oleate [endoplasmic reticulum membrane] → zymosteryl oleate [cell envelope] | several | - | - | -
zymosteryl oleate transport, ER membrane-cell envelope (reversible) | zymosteryl oleate [cell envelope] → zymosteryl oleate [endoplasmic reticulum membrane] | several | - | - | -
1-acylglycerophosphocholine (16:0) transport, ER membrane-lipid particle | 1-acylglycerophosphocholine (16:0) [endoplasmic reticulum membrane] → 1-acylglycerophosphocholine (16:0) [lipid particle] | several | - | - | -
1-acylglycerophosphocholine (16:0) transport, ER membrane-lipid particle (reversible) | 1-acylglycerophosphocholine (16:0) [lipid particle] → 1-acylglycerophosphocholine (16:0) [endoplasmic reticulum membrane] | several | - | - | -
1-acylglycerophosphocholine (16:1) transport, ER membrane-lipid particle | 1-acylglycerophosphocholine (16:1) [endoplasmic reticulum membrane] → 1-acylglycerophosphocholine (16:1) [lipid particle] | several | - | - | -
1-acylglycerophosphocholine (16:1) transport, ER membrane-lipid particle (reversible) | 1-acylglycerophosphocholine (16:1) [lipid particle] → 1-acylglycerophosphocholine (16:1) [endoplasmic reticulum membrane] | several | - | - | -
1-acylglycerophosphocholine (18:0) transport, ER membrane-lipid particle | 1-acylglycerophosphocholine (18:0) [endoplasmic reticulum membrane] → 1-acylglycerophosphocholine (18:0) [lipid particle] | several | - | - | -
1-acylglycerophosphocholine (18:0) transport, ER membrane-lipid particle (reversible) | 1-acylglycerophosphocholine (18:0) [lipid particle] → 1-acylglycerophosphocholine (18:0) [endoplasmic reticulum membrane] | several | - | - | -
1-acylglycerophosphocholine (18:1) transport, ER membrane-lipid particle | 1-acylglycerophosphocholine (18:1) [endoplasmic reticulum membrane] → 1-acylglycerophosphocholine (18:1) [lipid particle] | several | - | - | -
1-acylglycerophosphocholine (18:1) transport, ER membrane-lipid particle (reversible) | 1-acylglycerophosphocholine (18:1) [lipid particle] → 1-acylglycerophosphocholine (18:1) [endoplasmic reticulum membrane] | several | - | - | -
1-acylglycerophosphoethanolamine (16:0) transport, ER membrane-lipid particle | 1-acylglycerophosphoethanolamine (16:0) [endoplasmic reticulum membrane] → 1-acylglycerophosphoethanolamine (16:0) [lipid particle] | several | - | - | -
1-acylglycerophosphoethanolamine (16:0) transport, ER membrane-lipid particle (reversible) | 1-acylglycerophosphoethanolamine (16:0) [lipid particle] → 1-acylglycerophosphoethanolamine (16:0) [endoplasmic reticulum membrane] | several | - | - | -
1-acylglycerophosphoethanolamine (16:1) transport, ER membrane-lipid particle | 1-acylglycerophosphoethanolamine (16:1) [endoplasmic reticulum membrane] → 1-acylglycerophosphoethanolamine (16:1) [lipid particle] | several | - | - | -
1-acylglycerophosphoethanolamine (16:1) transport, ER membrane-lipid particle (reversible) | 1-acylglycerophosphoethanolamine (16:1) [lipid particle] → 1-acylglycerophosphoethanolamine (16:1) [endoplasmic reticulum membrane] | several | - | - | -
1-acylglycerophosphoethanolamine (18:0) transport, ER membrane-lipid particle | 1-acylglycerophosphoethanolamine (18:0) [endoplasmic reticulum membrane] → 1-acylglycerophosphoethanolamine (18:0) [lipid particle] | several | - | - | -
1-acylglycerophosphoethanolamine (18:0) transport, ER membrane-lipid particle (reversible) | 1-acylglycerophosphoethanolamine (18:0) [lipid particle] → 1-acylglycerophosphoethanolamine (18:0) [endoplasmic reticulum membrane] | several | - | - | -
1-acylglycerophosphoethanolamine (18:1) transport, ER membrane-lipid particle | 1-acylglycerophosphoethanolamine (18:1) [endoplasmic reticulum membrane] → 1-acylglycerophosphoethanolamine (18:1) [lipid particle] | several | - | - | -
1-acylglycerophosphoethanolamine (18:1) transport, ER membrane-lipid particle (reversible) | 1-acylglycerophosphoethanolamine (18:1) [lipid particle] → 1-acylglycerophosphoethanolamine (18:1) [endoplasmic reticulum membrane] | several | - | - | -
Probable ATP-dependent permease | cholesterol [endoplasmic reticulum] → cholesterol [endoplasmic reticulum membrane] | several | - | ADP1 [YCR011C] | -
Probable ATP-dependent permease (reversible) | cholesterol [endoplasmic reticulum membrane] → cholesterol [endoplasmic reticulum] | several | - | ADP1 [YCR011C] | -
Zinc transporter YKE4 | Zn(2+) [cytoplasm] → Zn(2+) [endoplasmic reticulum] | several | - | YKE4 [YIL023C] | -
Zinc transporter YKE4 (reversible) | Zn(2+) [endoplasmic reticulum] → Zn(2+) [cytoplasm] | several | - | YKE4 [YIL023C] | -
Zn(2+) transport (reversible) | H+ [cytoplasm] + Zn(2+) [cytoplasm] → H+ [extracellular] + Zn(2+) [extracellular] | several | - | ZRT1 [YGL255W] or ZRT2 [YLR130C] | -
Zn(2+) transport | H+ [extracellular] + Zn(2+) [extracellular] → H+ [cytoplasm] + Zn(2+) [cytoplasm] | several | - | ZRT1 [YGL255W] or ZRT2 [YLR130C] | -
Zinc transporter YKE4 | Zn(2+) [mitochondrion] → Zn(2+) [vacuole] | several | - | ZRC1 [YMR243C] or COT1 [YOR316C] | -
Zinc transporter YKE4 (reversible) | Zn(2+) [vacuole] → Zn(2+) [mitochondrion] | several | - | ZRC1 [YMR243C] or COT1 [YOR316C] | -
glycerol 2-phosphate(2-) transport | glycerol 2-phosphate(2-) [extracellular] → glycerol 2-phosphate(2-) [cytoplasm] | several | - | - | -
Glycerol-2-phosphate phosphohydrolase | H2O + glycerol 2-phosphate(2-) → glycerol + phosphate | cytoplasm | 3.1.3.19 | - | -
glycerol 2-phosphate(2-) transport (reversible) | glycerol 2-phosphate(2-) [cytoplasm] → glycerol 2-phosphate(2-) [extracellular] | several | - | - | -
L-Threonine phosphate transport in via proton symport | H+ [extracellular] + O-phospho-L-threonine [extracellular] → H+ [cytoplasm] + O-phospho-L-threonine [cytoplasm] | several | - | - | -
acid phosphatase / phosphotransferase | H2O + O-phospho-L-threonine → L-threonine + phosphate | cytoplasm | 3.1.3.- | - | -
L-Threonine phosphate transport in via proton symport (reversible) | H+ [cytoplasm] + O-phospho-L-threonine [cytoplasm] → H+ [extracellular] + O-phospho-L-threonine [extracellular] | several | - | - | -
alkaline phosphatase | H2O + guanosine 2'-monophosphate → guanosine + phosphate | cytoplasm | 3.1.3.- | - | -
Guanosine transport via proton symport | H+ [extracellular] + guanosine 2'-monophosphate [extracellular] → H+ [cytoplasm] + guanosine 2'-monophosphate [cytoplasm] | several | - | - | -
Guanosine transport via proton symport (reversible) | H+ [cytoplasm] + guanosine 2'-monophosphate [cytoplasm] → H+ [extracellular] + guanosine 2'-monophosphate [extracellular] | several | - | - | -
Guanosine 3'-phosphate phosphohydrolase | H2O + 3'-GMP → guanosine + phosphate | cytoplasm | 3.1.3.6 | - | -
Guanosine transport via proton symport(for 3'-GMP) | H+ [extracellular] + 3'-GMP [extracellular] → H+ [cytoplasm] + 3'-GMP [cytoplasm] | several | - | - | -
Guanosine transport via proton symport(for 3'-GMP) (reversible) | H+ [cytoplasm] + 3'-GMP [cytoplasm] → H+ [extracellular] + 3'-GMP [extracellular] | several | - | - | -
2-Phosphoglycolate transport in/out via proton symport | H+ [extracellular] + 2-phosphoglycolate [extracellular] → H+ [cytoplasm] + 2-phosphoglycolate [cytoplasm] | several | - | - | -
2-phosphoglycolate phosphohydrolase | H2O + 2-phosphoglycolate → phosphate + glycolate | cytoplasm | 3.1.3.18 | - | -
2-Phosphoglycolate transport in/out via proton symport (reversible) | H+ [cytoplasm] + 2-phosphoglycolate [cytoplasm] → H+ [extracellular] + 2-phosphoglycolate [extracellular] | several | - | - | -
alkaline phosphatase | H2O + cysteamine S-phosphate → phosphate + cysteamine | cytoplasm | 3.1.3.- | - | -
Cysteamine:oxygen oxidoreductase | oxygen + cysteamine → H+ + hypotaurine | cytoplasm | 1.13.11.19 | - | -
hypotaurine:NAD+ oxidoreductase | H2O + NAD + hypotaurine → H+ + NADH + taurine | cytoplasm | 1.8.1.3 | - | -
Cysteamine transport via proton antiport (reversible) | H+ [cytoplasm] + cysteamine [cytoplasm] → H+ [extracellular] + cysteamine [extracellular] | several | - | - | -
Cysteamine transport via proton antiport | H+ [extracellular] + cysteamine [extracellular] → H+ [cytoplasm] + cysteamine [cytoplasm] | several | - | - | -
cysteamine S-phosphate transport via proton symport | cysteamine S-phosphate [extracellular] → cysteamine S-phosphate [cytoplasm] | several | - | - | -
cysteamine S-phosphate transport via proton symport (reversible) | cysteamine S-phosphate [cytoplasm] → cysteamine S-phosphate [extracellular] | several | - | - | -
alkaline phosphatase | H2O + uridine 2'-phosphate → phosphate + uridine | cytoplasm | 3.1.3.- | - | -
Uridine 2'-phosphate transport in via proton symport | H+ [extracellular] + uridine 2'-phosphate [extracellular] → H+ [cytoplasm] + uridine 2'-phosphate [cytoplasm] | several | - | - | -
Uridine 2'-phosphate transport in via proton symport (reversible) | H+ [cytoplasm] + uridine 2'-phosphate [cytoplasm] → H+ [extracellular] + uridine 2'-phosphate [extracellular] | several | - | - | -
Uridine 3'-monophosphate phosphohydrolase | H2O + 3'-UMP → phosphate + uridine | cytoplasm | 3.1.3.6 | - | -
3'-UMP transport in via proton symport | H+ [extracellular] + 3'-UMP [extracellular] → H+ [cytoplasm] + 3'-UMP [cytoplasm] | several | - | - | -
3'-UMP transport in via proton symport (reversible) | H+ [cytoplasm] + 3'-UMP [cytoplasm] → H+ [extracellular] + 3'-UMP [extracellular] | several | - | - | -
Gly-Met transport via proton symport | H+ [extracellular] + Gly-Met [extracellular] → H+ [cytoplasm] + Gly-Met [cytoplasm] | several | - | DAL5 [YJR152W] or PTR2 [YKR093W] | -
Gly-Met transport via proton symport | H+ [cytoplasm] + Gly-Met [cytoplasm] → H+ [vacuole] + Gly-Met [vacuole] | several | - | - | -
dipeptidase | H2O + Gly-Met → L-methionine + L-glycine | vacuole | 3.4.13.18 | - | -
Gly-Met transport via proton symport (reversible) | H+ [vacuole] + Gly-Met [vacuole] → H+ [cytoplasm] + Gly-Met [cytoplasm] | several | - | - | -
Gly-Met transport via proton symport (reversible) | H+ [cytoplasm] + Gly-Met [cytoplasm] → H+ [extracellular] + Gly-Met [extracellular] | several | - | DAL5 [YJR152W] or PTR2 [YKR093W] | -
R07420 | N-phosphocreatine → phosphate + creatinine | cytoplasm | - | - | -
creatinine transport (reversible) | H+ [cytoplasm] + creatinine [cytoplasm] → H+ [extracellular] + creatinine [extracellular] | several | - | - | -
creatinine transport | H+ [extracellular] + creatinine [extracellular] → H+ [cytoplasm] + creatinine [cytoplasm] | several | - | - | -
N-phosphocreatine transport | H+ [extracellular] + N-phosphocreatine [extracellular] → H+ [cytoplasm] + N-phosphocreatine [cytoplasm] | several | - | - | -
N-phosphocreatine transport (reversible) | H+ [cytoplasm] + N-phosphocreatine [cytoplasm] → H+ [extracellular] + N-phosphocreatine [extracellular] | several | - | - | -
acid phosphatase / phosphotransferase | H2O + O(4)-phospho-L-tyrosine → L-tyrosine + phosphate | cytoplasm | - | - | -
Tripolyphosphate transport in via proton symport | H+ [extracellular] + triphosphate [extracellular] → H+ [cytoplasm] + triphosphate [cytoplasm] | several | - | - | -
Tripolyphosphate transport in via proton symport (reversible) | H+ [cytoplasm] + triphosphate [cytoplasm] → H+ [extracellular] + triphosphate [extracellular] | several | - | - | -
Triphosphate phosphohydrolase (arm) | H2O + triphosphate → pmet_r_4403 | cytoplasm | - | PPX1 [YHR201C] or PPN1 [YDR452W] | -
alkaline phosphatase | H2O + cytidine 2'-phosphate → cytidine + phosphate | cytoplasm | 3.1.3.- | - | -
Cytidine- 2'- Monophosphate transport in via proton symport | H+ [extracellular] + cytidine 2'-phosphate [extracellular] → H+ [cytoplasm] + cytidine 2'-phosphate [cytoplasm] | several | - | - | -
Cytidine- 2'- Monophosphate transport in via proton symport (reversible) | H+ [cytoplasm] + cytidine 2'-phosphate [cytoplasm] → H+ [extracellular] + cytidine 2'-phosphate [extracellular] | several | - | - | -
cyclic phosphodiesterase | H2O + 2',3'-cyclic UMP → H+ + uridine 2'-phosphate | cytoplasm | 3.1.4.37 | - | -
2',3'-Cyclic UMP transport in via proton symport | H+ [extracellular] + 2',3'-cyclic UMP [extracellular] → H+ [cytoplasm] + 2',3'-cyclic UMP [cytoplasm] | several | - | - | -
2',3'-Cyclic UMP transport in via proton symport (reversible) | H+ [cytoplasm] + 2',3'-cyclic UMP [cytoplasm] → H+ [extracellular] + 2',3'-cyclic UMP [extracellular] | several | - | - | -
3-Sulfino-L-alanine 4-carboxy-lyase | H2O + 3-sulfino-L-alanine → L-alanine + sulphite | cytoplasm | 3.13.1.- | - | -
3-Sulfino-L-alanine transport via proton antiport | H+ [extracellular] + 3-sulfino-L-alanine [extracellular] → H+ [cytoplasm] + 3-sulfino-L-alanine [cytoplasm] | several | - | - | -
3-Sulfino-L-alanine transport via proton antiport (reversible) | H+ [cytoplasm] + 3-sulfino-L-alanine [cytoplasm] → H+ [extracellular] + 3-sulfino-L-alanine [extracellular] | several | - | - | -
adenosine 3'-phosphate phosphohydrolase | H2O + 3'-AMP → adenosine + phosphate | cytoplasm | 3.1.3.6 | - | -
3AMP transport via diffusion (extracellular to periplasm) | 3'-AMP [extracellular] → 3'-AMP [cytoplasm] | several | - | - | -
3AMP transport via diffusion (extracellular to periplasm) (reversible) | 3'-AMP [cytoplasm] → 3'-AMP [extracellular] | several | - | - | -
alpha-glucosidase | H2O + 6-O-alpha-D-glucopyranosyl-D-fructofuranose → D-fructose + D-glucose | cytoplasm | 3.2.1.20 | - | -
Palatinose transport in via proton symport | H+ [extracellular] + 6-O-alpha-D-glucopyranosyl-D-fructofuranose [extracellular] → H+ [cytoplasm] + 6-O-alpha-D-glucopyranosyl-D-fructofuranose [cytoplasm] | several | - | - | -
Palatinose transport in via proton symport (reversible) | H+ [cytoplasm] + 6-O-alpha-D-glucopyranosyl-D-fructofuranose [cytoplasm] → H+ [extracellular] + 6-O-alpha-D-glucopyranosyl-D-fructofuranose [extracellular] | several | - | - | -
D-Gluconate:NADP+ 5-oxidoreductase | H+ + NADPH + 5-dehydro-D-gluconate → NADP(+) + D-gluconate | cytoplasm | 1.1.1.-, 1.1.1.69 | - | -
5-Dehydro-D-gluconate transport via proton symport | H+ [extracellular] + 5-dehydro-D-gluconate [extracellular] → H+ [cytoplasm] + 5-dehydro-D-gluconate [cytoplasm] | several | - | - | -
5-Dehydro-D-gluconate transport via proton symport (reversible) | H+ [cytoplasm] + 5-dehydro-D-gluconate [cytoplasm] → H+ [extracellular] + 5-dehydro-D-gluconate [extracellular] | several | - | - | -
dipeptidase | H2O + Ala-Asp → L-aspartate + L-alanine | vacuole | 3.4.13.18 | - | -
ala-L-asp-L transport via proton symport | H+ [extracellular] + Ala-Asp [extracellular] → H+ [cytoplasm] + Ala-Asp [cytoplasm] | several | - | DAL5 [YJR152W] or PTR2 [YKR093W] | -
ala-L-asp-L transport via proton symport | H+ [cytoplasm] + Ala-Asp [cytoplasm] → H+ [vacuole] + Ala-Asp [vacuole] | several | - | - | -
ala-L-asp-L transport via proton symport (reversible) | H+ [vacuole] + Ala-Asp [vacuole] → H+ [cytoplasm] + Ala-Asp [cytoplasm] | several | - | - | -
ala-L-asp-L transport via proton symport (reversible) | H+ [cytoplasm] + Ala-Asp [cytoplasm] → H+ [extracellular] + Ala-Asp [extracellular] | several | - | DAL5 [YJR152W] or PTR2 [YKR093W] | -
cyclic phosphodiesterase | H2O + 2',3'-cyclic CMP → H+ + cytidine 2'-phosphate | cytoplasm | 3.1.4.37 | - | -
2',3'-Cyclic CMP transport in via proton symport | H+ [extracellular] + 2',3'-cyclic CMP [extracellular] → H+ [cytoplasm] + 2',3'-cyclic CMP [cytoplasm] | several | - | - | -
2',3'-Cyclic CMP transport in via proton symport (reversible) | H+ [cytoplasm] + 2',3'-cyclic CMP [cytoplasm] → H+ [extracellular] + 2',3'-cyclic CMP [extracellular] | several | - | - | -
ATP:D-tagatose 6-phosphotransferase | ATP + D-tagatose → ADP + H+ + D-tagatofuranose 6-phosphate | cytoplasm | 2.7.1.101 | - | -
D-tagatose uptake via diffusion | D-tagatose [extracellular] → D-tagatose [cytoplasm] | several | - | HXT15 [YDL245C] or HXT7 [YDR342C] or HXT6 [YDR343C] or HXT3 [YDR345C] or HXT13 [YEL069C] or HXT10 [YFL011W] or HXT4 [YHR092C] or HXT1 [YHR094C] or HXT5 [YHR096C] or HXT8 [YJL214W] or HXT9 [YJL219W] or HXT16 [YJR158W] or HXT2 [YMR011W] or HXT17 [YNR072W] or HXT11 [YOL156W] | -
D-tagatose uptake via diffusion (reversible) | D-tagatose [cytoplasm] → D-tagatose [extracellular] | several | - | HXT15 [YDL245C] or HXT7 [YDR342C] or HXT6 [YDR343C] or HXT3 [YDR345C] or HXT13 [YEL069C] or HXT10 [YFL011W] or HXT4 [YHR092C] or HXT1 [YHR094C] or HXT5 [YHR096C] or HXT8 [YJL214W] or HXT9 [YJL219W] or HXT16 [YJR158W] or HXT2 [YMR011W] or HXT17 [YNR072W] or HXT11 [YOL156W] | -
Acetoacetate:CoA ligase (AMP-forming) | ATP + coenzyme A + acetoacetate → acetoacetyl-CoA + AMP + diphosphate | cytoplasm | 6.2.1.16 | - | -
Ala-Gln transport via proton symport | H+ [extracellular] + Ala-Gln [extracellular] → H+ [cytoplasm] + Ala-Gln [cytoplasm] | several | - | DAL5 [YJR152W] or PTR2 [YKR093W] | -
Ala-Gln transport via proton symport | H+ [cytoplasm] + Ala-Gln [cytoplasm] → H+ [vacuole] + Ala-Gln [vacuole] | several | - | - | -
cytosol nonspecific dipeptidase | H2O + Ala-Gln → L-glutamine + L-alanine | vacuole | 3.4.13.18 | - | -
Ala-Gln transport via proton symport (reversible) | H+ [vacuole] + Ala-Gln [vacuole] → H+ [cytoplasm] + Ala-Gln [cytoplasm] | several | - | - | -
Ala-Gln transport via proton symport (reversible) | H+ [cytoplasm] + Ala-Gln [cytoplasm] → H+ [extracellular] + Ala-Gln [extracellular] | several | - | DAL5 [YJR152W] or PTR2 [YKR093W] | -
L-alanyl-L-glutamate transport in via proton symport | H+ [cytoplasm] + Ala-Glu [cytoplasm] → H+ [vacuole] + Ala-Glu [vacuole] | several | - | - | -
L-alanyl-gamma-L-glutamate peptidase | H2O + Ala-Glu → L-glutamate + L-alanine | vacuole | 3.4.13.18 | - | -
L-alanyl-L-glutamate transport in via proton symport (reversible) | H+ [vacuole] + Ala-Glu [vacuole] → H+ [cytoplasm] + Ala-Glu [cytoplasm] | several | - | - | -
L-alanyl-L-glutamate transport in via proton symport (reversible) | H+ [cytoplasm] + Ala-Glu [cytoplasm] → H+ [extracellular] + Ala-Glu [extracellular] | several | - | DAL5 [YJR152W] or PTR2 [YKR093W] | -
L-alanyl-L-glutamate transport in via proton symport | H+ [extracellular] + Ala-Glu [extracellular] → H+ [cytoplasm] + Ala-Glu [cytoplasm] | several | - | DAL5 [YJR152W] or PTR2 [YKR093W] | -
Ala-Thr transport via proton symport | H+ [cytoplasm] + Ala-Thr [cytoplasm] → H+ [vacuole] + Ala-Thr [vacuole] | several | - | - | -
Cytosol non-specific dipeptidase | H2O + Ala-Thr → L-alanine + L-threonine | vacuole | 3.4.13.18 | - | -
Ala-Thr transport via proton symport (reversible) | H+ [vacuole] + Ala-Thr [vacuole] → H+ [cytoplasm] + Ala-Thr [cytoplasm] | several | - | - | -
Ala-Thr transport via proton symport (extracellular to cytosol) (reversible) | H+ [cytoplasm] + Ala-Thr [cytoplasm] → H+ [extracellular] + Ala-Thr [extracellular] | several | - | DAL5 [YJR152W] or PTR2 [YKR093W] | -
Ala-Thr transport via proton symport (extracellular to cytosol) | H+ [extracellular] + Ala-Thr [extracellular] → H+ [cytoplasm] + Ala-Thr [cytoplasm] | several | - | DAL5 [YJR152W] or PTR2 [YKR093W] | -
Gly-Asn transport via proton symport (extracellular to cytosol) | H+ [extracellular] + Gly-Asn [extracellular] → H+ [cytoplasm] + Gly-Asn [cytoplasm] | several | - | DAL5 [YJR152W] or PTR2 [YKR093W] | -
Gly-Asn transport via proton symport | H+ [cytoplasm] + Gly-Asn [cytoplasm] → H+ [vacuole] + Gly-Asn [vacuole] | several | - | - | -
Cytosol non-specific dipeptidase | H2O + Gly-Asn → L-asparagine + L-glycine | vacuole | 3.4.13.18 | - | -
Gly-Asn transport via proton symport (reversible) | H+ [vacuole] + Gly-Asn [vacuole] → H+ [cytoplasm] + Gly-Asn [cytoplasm] | several | - | - | -
Gly-Asn transport via proton symport (extracellular to cytosol) (reversible) | H+ [cytoplasm] + Gly-Asn [cytoplasm] → H+ [extracellular] + Gly-Asn [extracellular] | several | - | DAL5 [YJR152W] or PTR2 [YKR093W] | -
glycerol 1-phosphate transport | glycerol 1-phosphate [extracellular] → glycerol 1-phosphate [cytoplasm] | several | - | - | -
glycerol 1-phosphate transport (reversible) | glycerol 1-phosphate [cytoplasm] → glycerol 1-phosphate [extracellular] | several | - | - | -
glycerol-1-phosphate phosphohydrolase (arm) | H2O + glycerol 1-phosphate → pmet_r_4435 | cytoplasm | - | GPP1 [YIL053W] or GPP2 [YER062C] | -
L-cysteate bisulfite-lyase (deaminating) | H2O + L-cysteate → ammonium + pyruvate + sulphite | cytoplasm | 4.4.1.25 | - | -
cyclic phosphodiesterase | H2O + 2',3'-cyclic GMP → H+ + guanosine 2'-monophosphate | cytoplasm | 3.1.4.37 | - | -
deoxynucleotide 3'-phosphatase | H2O + thymidine 3'-monophosphate → phosphate + thymidine | cytoplasm | 3.1.3.34 | - | -
Cytosol non-specific dipeptidase | H2O + Ala-His → L-histidine + L-alanine | vacuole | 3.4.13.18 | - | -
Cytosol non-specific dipeptidase | H2O + Gly-Gln → L-glutamine + L-glycine | vacuole | 3.4.13.18 | - | -
L-Cysteate transport via proton symport | H+ [extracellular] + L-cysteate [extracellular] → H+ [cytoplasm] + L-cysteate [cytoplasm] | several | - | - | -
L-Cysteate transport via proton symport (reversible) | H+ [cytoplasm] + L-cysteate [cytoplasm] → H+ [extracellular] + L-cysteate [extracellular] | several | - | - | -
2-Hydroxyethanesulfonate transport via proton symport | H+ [extracellular] + 2-hydroxyethane-1-sulfonate [extracellular] → H+ [cytoplasm] + 2-hydroxyethane-1-sulfonate [cytoplasm] | several | - | - | -
2-Hydroxyethanesulfonate transport via proton symport (reversible) | H+ [cytoplasm] + 2-hydroxyethane-1-sulfonate [cytoplasm] → H+ [extracellular] + 2-hydroxyethane-1-sulfonate [extracellular] | several | - | - | -
Gly-Gln transport via proton symport | H+ [extracellular] + Gly-Gln [extracellular] → H+ [cytoplasm] + Gly-Gln [cytoplasm] | several | - | DAL5 [YJR152W] or PTR2 [YKR093W] | -
Gly-Gln transport via proton symport | H+ [cytoplasm] + Gly-Gln [cytoplasm] → H+ [vacuole] + Gly-Gln [vacuole] | several | - | - | -
Gly-Gln transport via proton symport (reversible) | H+ [vacuole] + Gly-Gln [vacuole] → H+ [cytoplasm] + Gly-Gln [cytoplasm] | several | - | - | -
Gly-Gln transport via proton symport (reversible) | H+ [cytoplasm] + Gly-Gln [cytoplasm] → H+ [extracellular] + Gly-Gln [extracellular] | several | - | DAL5 [YJR152W] or PTR2 [YKR093W] | -
Phosphotyrosine transport via proton symport | H+ [extracellular] + O(4)-phospho-L-tyrosine [extracellular] → H+ [cytoplasm] + O(4)-phospho-L-tyrosine [cytoplasm] | several | - | - | -
Phosphotyrosine transport via proton symport (reversible) | H+ [cytoplasm] + O(4)-phospho-L-tyrosine [cytoplasm] → H+ [extracellular] + O(4)-phospho-L-tyrosine [extracellular] | several | - | - | -
Ala-His transport via proton symport | H+ [extracellular] + Ala-His [extracellular] → H+ [cytoplasm] + Ala-His [cytoplasm] | several | - | DAL5 [YJR152W] or PTR2 [YKR093W] | -
Ala-His transport via proton symport | H+ [cytoplasm] + Ala-His [cytoplasm] → H+ [vacuole] + Ala-His [vacuole] | several | - | - | -
Ala-His transport via proton symport (reversible) | H+ [vacuole] + Ala-His [vacuole] → H+ [cytoplasm] + Ala-His [cytoplasm] | several | - | - | -
Ala-His transport via proton symport (reversible) | H+ [cytoplasm] + Ala-His [cytoplasm] → H+ [extracellular] + Ala-His [extracellular] | several | - | DAL5 [YJR152W] or PTR2 [YKR093W] | -
thymidine 3-monophosphate transport | thymidine 3'-monophosphate [extracellular] → thymidine 3'-monophosphate [cytoplasm] | several | - | - | -
thymidine 3-monophosphate transport (reversible) | thymidine 3'-monophosphate [cytoplasm] → thymidine 3'-monophosphate [extracellular] | several | - | - | -
thymidine 5-monophosphate transport | thymidine 5'-monophosphate [extracellular] → thymidine 5'-monophosphate [cytoplasm] | several | - | - | -
nucleotide-specific phosphatase (thymidine 5'-monophosphate) | H2O + thymidine 5'-monophosphate → phosphate + thymidine | cytoplasm | - | - | -
thymidine 5-monophosphate transport (reversible) | thymidine 5'-monophosphate [cytoplasm] → thymidine 5'-monophosphate [extracellular] | several | - | - | -
Gly-Glu transport via proton symport (extracellular to cytosol) | H+ [extracellular] + Gly-Glu [extracellular] → H+ [cytoplasm] + Gly-Glu [cytoplasm] | several | - | DAL5 [YJR152W] or PTR2 [YKR093W] | -
Gly-Glu transport via proton symport (cytosol to vacuole) | H+ [cytoplasm] + Gly-Glu [cytoplasm] → H+ [vacuole] + Gly-Glu [vacuole] | several | - | - | -
cytosol nonspecific dipeptidase | H2O + Gly-Glu → L-glutamate + L-glycine | vacuole | 3.4.13.18 | - | -
Gly-Glu transport via proton symport (cytosol to vacuole) (reversible) | H+ [vacuole] + Gly-Glu [vacuole] → H+ [cytoplasm] + Gly-Glu [cytoplasm] | several | - | - | -
Gly-Glu transport via proton symport (extracellular to cytosol) (reversible) | H+ [cytoplasm] + Gly-Glu [cytoplasm] → H+ [extracellular] + Gly-Glu [extracellular] | several | - | DAL5 [YJR152W] or PTR2 [YKR093W] | -
23cGMP transport via diffusion (extracellular to periplasm) | 2',3'-cyclic GMP [extracellular] → 2',3'-cyclic GMP [cytoplasm] | several | - | - | -
23cGMP transport via diffusion (extracellular to periplasm) (reversible) | 2',3'-cyclic GMP [cytoplasm] → 2',3'-cyclic GMP [extracellular] | several | - | - | -
D-Glycerate 2-phosphate transport in/out via proton symport | H+ [extracellular] + 2-phospho-D-glyceric acid [extracellular] → 2-phospho-D-glyceric acid [cytoplasm] + H+ [cytoplasm] | several | - | - | -
D-Glycerate 2-phosphate transport in/out via proton symport (reversible) | 2-phospho-D-glyceric acid [cytoplasm] + H+ [cytoplasm] → H+ [extracellular] + 2-phospho-D-glyceric acid [extracellular] | several | - | - | -
3-Phospho-D-glycerate transport in/out via proton symport | H+ [extracellular] + 3-phosphonato-D-glycerate(3-) [extracellular] → 3-phosphonato-D-glycerate(3-) [cytoplasm] + H+ [cytoplasm] | several | - | - | -
3-Phospho-D-glycerate transport in/out via proton symport (reversible) | 3-phosphonato-D-glycerate(3-) [cytoplasm] + H+ [cytoplasm] → H+ [extracellular] + 3-phosphonato-D-glycerate(3-) [extracellular] | several | - | - | -
D-glucose 1-phosphate transport via diffusion | D-glucose 1-phosphate [extracellular] → D-glucose 1-phosphate [cytoplasm] | several | - | - | -
D-glucose 1-phosphate transport via diffusion (reversible) | D-glucose 1-phosphate [cytoplasm] → D-glucose 1-phosphate [extracellular] | several | - | - | -
carbamoyl phosphate nuclear transport via diffusion | carbamoyl phosphate [extracellular] → carbamoyl phosphate [cytoplasm] | several | - | - | -
carbamoyl phosphate nuclear transport via diffusion (reversible) | carbamoyl phosphate [cytoplasm] → carbamoyl phosphate [extracellular] | several | - | - | -
O-Phospho-L-serine transport in via proton symport | H+ [extracellular] + 3-phospho-serine [extracellular] → 3-phospho-serine [cytoplasm] + H+ [cytoplasm] | several | - | - | -
O-Phospho-L-serine transport in via proton symport (reversible) | 3-phospho-serine [cytoplasm] + H+ [cytoplasm] → H+ [extracellular] + 3-phospho-serine [extracellular] | several | - | - | -
Phosphoenolpyruvate transport in via proton symport | H+ [extracellular] + phosphoenolpyruvate [extracellular] → H+ [cytoplasm] + phosphoenolpyruvate [cytoplasm] | several | - | - | -
Phosphoenolpyruvate transport in via proton symport (reversible) | H+ [cytoplasm] + phosphoenolpyruvate [cytoplasm] → H+ [extracellular] + phosphoenolpyruvate [extracellular] | several | - | - | -
MAN1P transport in/out via proton symport | H+ [extracellular] + D-mannose 1-phosphate [extracellular] → D-mannose 1-phosphate [cytoplasm] + H+ [cytoplasm] | several | - | - | -
MAN1P transport in/out via proton symport (reversible) | D-mannose 1-phosphate [cytoplasm] + H+ [cytoplasm] → H+ [extracellular] + D-mannose 1-phosphate [extracellular] | several | - | - | -
Choline phosphate intracellular transport | choline phosphate [extracellular] → choline phosphate [cytoplasm] | several | - | - | -
Choline phosphate intracellular transport (reversible) | choline phosphate [cytoplasm] → choline phosphate [extracellular] | several | - | - | -
23cAMP transport via diffusion (extracellular to periplasm) | 2',3'-cyclic AMP [extracellular] → 2',3'-cyclic AMP [cytoplasm] | several | - | - | -
23cAMP transport via diffusion (extracellular to periplasm) (reversible) | 2',3'-cyclic AMP [cytoplasm] → 2',3'-cyclic AMP [extracellular] | several | - | - | -
D-glucosamine transport via diffusion (extracellular to periplasm) | D-Glucosamine [extracellular] → D-Glucosamine [cytoplasm] | several | - | - | -
D-glucosamine transport via diffusion (extracellular to periplasm) (reversible) | D-Glucosamine [cytoplasm] → D-Glucosamine [extracellular] | several | - | - | -
2-deoxy-D-ribose transport | 2-deoxy-D-ribose [extracellular] → 2-deoxy-D-ribose [cytoplasm] | several | - | HXT7 [YDR342C] or HXT4 [YHR092C] | -
2-deoxy-D-ribose transport (reversible) | 2-deoxy-D-ribose [cytoplasm] → 2-deoxy-D-ribose [extracellular] | several | - | HXT7 [YDR342C] or HXT4 [YHR092C] | -
L-Citrulline transport in via proton symport | H+ [extracellular] + L-citrulline [extracellular] → H+ [cytoplasm] + L-citrulline [cytoplasm] | several | - | GAP1 [YKR039W] | -
L-Citrulline transport in via proton symport (reversible) | H+ [cytoplasm] + L-citrulline [cytoplasm] → H+ [extracellular] + L-citrulline [extracellular] | several | - | GAP1 [YKR039W] | -
Dihydroxyacetone transport via facilitated diffusion | glycerone [extracellular] → glycerone [cytoplasm] | several | - | - | -
Dihydroxyacetone transport via facilitated diffusion (reversible) | glycerone [cytoplasm] → glycerone [extracellular] | several | - | - | -
N-acetyl-L-glutamate transport | N-acetyl-L-glutamate [extracellular] → N-acetyl-L-glutamate [cytoplasm] | several | - | - | -
N-acetyl-L-glutamate transport | N-acetyl-L-glutamate [cytoplasm] → N-acetyl-L-glutamate [mitochondrion] | several | - | - | -
N-acetyl-L-glutamate transport (reversible) | N-acetyl-L-glutamate [mitochondrion] → N-acetyl-L-glutamate [cytoplasm] | several | - | - | -
N-acetyl-L-glutamate transport (reversible) | N-acetyl-L-glutamate [cytoplasm] → N-acetyl-L-glutamate [extracellular] | several | - | - | -
Lipoamide transport via proton symport | H+ [extracellular] + lipoamide [extracellular] → H+ [cytoplasm] + lipoamide [cytoplasm] | several | - | - | -
Lipoamide transport via proton symport (reversible) | H+ [cytoplasm] + lipoamide [cytoplasm] → H+ [extracellular] + lipoamide [extracellular] | several | - | - | -
4-Hydroxyphenylpyruvate:oxygen oxidoreductase (hydroxylating,decarboxylating) | 3-(4-hydroxyphenyl)pyruvate + oxygen → carbon dioxide + homogentisate | cytoplasm | 1.13.11.27 | - | -
Homogentisate:oxygen 1,2-oxidoreductase (decyclizing) | oxygen + homogentisate → H+ + 4-maleylacetoacetate | cytoplasm | 1.13.11.5 | - | -